Organism: Hydrogenovibrio thermophilus. Proteins placed by automatic annotation (unreviewed entries).

Sub-pathway: adenosylcobalamin from cob(II)yrinate a,c-diamide
Step 2 of 7: corrinoid adenosyltransferase (EC 2.5.1.17). Genes: cobO (EPV75_05445, A0A410H2K1)
  2 cob(II)alamin + reduced [electron-transfer flavoprotein] + 2 ATP = 2 adenosylcob(III)alamin + 2 triphosphate + oxidized [electron-transfer flavoprotein] + 3 H(+) [RHEA:28671]
  2 cob(II)yrinate a,c diamide + reduced [electron-transfer flavoprotein] + 2 ATP = 2 adenosylcob(III)yrinate a,c-diamide + 2 triphosphate + oxidized [electron-transfer flavoprotein] + 3 H(+) [RHEA:11528]

Sub-pathway: precorrin-2 from uroporphyrinogen III
Step 1 of 1: uroporphyrinogen-III C-methyltransferase (EC 2.1.1.107); precorrin-2 dehydrogenase (EC 1.3.1.76); sirohydrochlorin ferrochelatase (EC 4.99.1.4). Genes: cobA (EPV75_04795, A0A410H2B5)
  uroporphyrinogen III + 2 S-adenosyl-L-methionine = precorrin-2 + 2 S-adenosyl-L-homocysteine + H(+) [RHEA:32459]
  precorrin-2 + NAD(+) = sirohydrochlorin + NADH + 2 H(+) [RHEA:15613]
  siroheme + 2 H(+) = sirohydrochlorin + Fe(2+) [RHEA:24360]

Not placed at a step:
Other members. Genes: cobQ (EPV75_05450, A0A410H692)

Pathway: adenosylcobalamin biosynthesis (cofactor biosynthesis) in Hydrogenovibrio thermophilus.
